RNA processing > pre-mRNA splicing > U2-type-intron-specific major spliceosome > U2 small nuclear ribonucleoprotein particle (snRNP) > U2AF pre-RNA splicing auxiliary factor heterodimer > large subunit U2AF2/U2AF65
Populus trichocarpa, MapMan bin assignment (PLAZA 5.0)

Identifier: 16.2.1.2.11.2
Parent bin: RNA processing > pre-mRNA splicing > U2-type-intron-specific major spliceosome > U2 small nuclear ribonucleoprotein particle (snRNP) > U2AF pre-RNA splicing auxiliary factor heterodimer

Genes assigned to this bin (4):
- LOC18099301 (splicing factor U2af large subunit B)
- LOC18103001 (splicing factor U2af large subunit A)
- LOC7456807 (splicing factor U2af large subunit A)
- LOC7473154 (splicing factor U2af large subunit B)
